# Pyruvate metabolism - Caproicibacter fermentans
KEGG pathway cfem00620
Organism: Caproicibacter fermentans (Prokaryotes > Bacteria > Clostridia > Caproicibacter)
Genes are placed on KEGG's reference pathway by orthology. The organism may not use every step.
Class: Metabolism > Carbohydrate metabolism

Pyruvate oxidation, pyruvate => acetyl-CoA (module M00307, complete in this genome)
(1) Pyruvate + Thiamin diphosphate => 2-(alpha-Hydroxyethyl)thiamine diphosphate. Reaction R00014. No gene is listed for this step.
(2) 2-(alpha-Hydroxyethyl)thiamine diphosphate + Enzyme N6-(lipoyl)lysine => [Dihydrolipoyllysine-residue acetyltransferase] S-acetyldihydrolipoyllysine + Thiamin diphosphate. Reaction R03270. No gene is listed for this step.
(3) [Dihydrolipoyllysine-residue acetyltransferase] S-acetyldihydrolipoyllysine <=> Acetyl-CoA + Enzyme N6-(dihydrolipoyl)lysine. Reaction R02569. No gene is listed for this step.
Alternative to steps 1-3: Pyruvate => Acetyl-CoA. Pyruvate + CoA + NAD+ <=> Acetyl-CoA + CO2 + NADH + H+ (R00209, EC 1.2.1.104). Catalysed by dihydrolipoyl dehydrogenase: lpdA (HCR03_06880). Alternatively: 2 Reduced ferredoxin + Acetyl-CoA + CO2 + 2 H+ <=> 2 Oxidized ferredoxin + Pyruvate + CoA (R01196, EC 1.2.7.1). Catalysed by pyruvate-ferredoxin/flavodoxin oxidoreductase: nifJ (HCR03_12875). Alternatively: Pyruvate + CoA + Oxidized flavodoxin <=> Acetyl-CoA + CO2 + Reduced flavodoxin (R10866, EC 1.2.8.1). Catalysed by pyruvate-ferredoxin/flavodoxin oxidoreductase: nifJ.
(4) Enzyme N6-(dihydrolipoyl)lysine <=> Enzyme N6-(lipoyl)lysine. Enzyme N6-(dihydrolipoyl)lysine + NAD+ <=> Enzyme N6-(lipoyl)lysine + NADH + H+ (R07618, EC 1.8.1.4). Catalysed by dihydrolipoyl dehydrogenase: lpdA.

Phosphate acetyltransferase-acetate kinase pathway, acetyl-CoA => acetate (module M00579, complete in this genome)
(1) Acetyl-CoA <=> Acetyl phosphate. Acetyl-CoA + Orthophosphate <=> CoA + Acetyl phosphate (R00230, EC 2.3.1.8). Catalysed by phosphate acetyltransferase: pta (HCR03_11755).
(2) Acetyl phosphate <=> Acetate. ATP + Acetate <=> ADP + Acetyl phosphate (R00315, EC 2.7.2.1). Catalysed by acetate kinase: HCR03_01960.

Further reactions
Pyruvate <=> Phosphoenolpyruvate. ATP + Pyruvate + Orthophosphate <=> AMP + Phosphoenolpyruvate + Diphosphate (R00206, EC 2.7.9.1). Catalysed by pyruvate, orthophosphate dikinase: HCR03_13410.
Phosphoenolpyruvate => Pyruvate. ATP + Pyruvate <=> ADP + Phosphoenolpyruvate (R00200, EC 2.7.1.40). Catalysed by pyruvate kinase: pyk (HCR03_03045).
Acetyl-CoA => Acetoacetyl-CoA. 2 Acetyl-CoA <=> CoA + Acetoacetyl-CoA (R00238, EC 2.3.1.9). Catalysed by acetyl-CoA C-acetyltransferase: HCR03_03715, HCR03_18520.
Acetyl-CoA => (R)-2-Hydroxybutane-1,2,4-tricarboxylate. Acetyl-CoA + H2O + 2-Oxoglutarate <=> (R)-2-Hydroxybutane-1,2,4-tricarboxylate + CoA (R00271, EC 2.3.3.14). Catalysed by homocitrate synthase NifV: HCR03_07075, HCR03_07080.
(S)-Malate <=> Pyruvate. (S)-Malate + NAD+ <=> Pyruvate + CO2 + NADH + H+ (R00214, EC 1.1.1.38). Catalysed by malate dehydrogenase (oxaloacetate-decarboxylating): HCR03_15810.
Acetyl-CoA => Malonyl-CoA. ATP + Acetyl-CoA + HCO3- <=> ADP + Orthophosphate + Malonyl-CoA (R00742, EC 6.4.1.2). Catalysed by acetyl-CoA carboxylase, biotin carboxylase subunit: accC (HCR03_01305); acetyl-CoA carboxylase carboxyl transferase subunit alpha: HCR03_01315; acetyl-CoA carboxylase carboxyl transferase subunit beta: HCR03_01310; acetyl-CoA carboxylase biotin carboxyl carrier protein: accB (HCR03_01295).
Acetyl-CoA <=> Acetate. Acetyl-CoA + Propanoate <=> Acetate + Propanoyl-CoA (R00928, EC 2.8.3.1). Catalysed by propionate CoA-transferase: HCR03_04465.
Acetyl-CoA => alpha-Isopropylmalate. alpha-Isopropylmalate + CoA <=> Acetyl-CoA + 3-Methyl-2-oxobutanoic acid + H2O (R01213, EC 2.3.3.13). Catalysed by 2-isopropylmalate synthase: HCR03_05200.
(R)-Lactate => Pyruvate. (R)-Lactate + 2 NAD+ + 2 Reduced ferredoxin <=> Pyruvate + 2 NADH + 2 Oxidized ferredoxin (R13049, EC 1.1.1.436). Catalysed by lactate dehydrogenase (NAD+,ferredoxin) subunit LctD: HCR03_18985.
Phosphoenolpyruvate => Pyruvate. Nucleoside triphosphate + Pyruvate <=> NDP + Phosphoenolpyruvate (R02320, EC 2.7.1.40). Catalysed by pyruvate kinase: pyk.
Oxaloacetate <=> Phosphoenolpyruvate. GTP + Oxaloacetate <=> GDP + Phosphoenolpyruvate + CO2 (R00431, EC 4.1.1.32). Catalysed by phosphoenolpyruvate carboxykinase (GTP): HCR03_13065.
Oxaloacetate <=> Phosphoenolpyruvate. ITP + Oxaloacetate <=> IDP + Phosphoenolpyruvate + CO2 (R00726, EC 4.1.1.32). Catalysed by phosphoenolpyruvate carboxykinase (GTP): HCR03_13065.
Oxaloacetate => Pyruvate. Oxaloacetate + 2 Sodium cation <=> Pyruvate + CO2 + 2 Sodium cation (R12212, EC 7.2.4.2). Catalysed by oxaloacetate decarboxylase (Na+ extruding) subunit alpha: HCR03_03435; carboxybiotin decarboxylase: HCR03_03975, HCR03_10480, HCR03_18535.
(S)-Malate <=> Fumarate. (S)-Malate <=> Fumarate + H2O (R01082, EC 4.2.1.2). Catalysed by fumarate hydratase subunit alpha: HCR03_01005; fumarate hydratase subunit beta: HCR03_04930.
(S)-Lactate <=> Pyruvate. (S)-Lactate + NAD+ <=> Pyruvate + NADH + H+ (R00703, EC 1.1.1.27). Catalysed by L-lactate dehydrogenase: HCR03_08805, HCR03_13170.
(S)-Lactate <=> (R)-Lactate (R01450, EC 5.1.2.1). Catalysed by lactate racemase: larA (HCR03_11700).
(S)-Lactate => Pyruvate. (S)-Lactate + 2 NAD+ + 2 Reduced ferredoxin <=> Pyruvate + 2 NADH + 2 Oxidized ferredoxin (R13050, EC 1.1.1.436). Catalysed by lactate dehydrogenase (NAD+,ferredoxin) subunit LctD: HCR03_18985.
Acetaldehyde <=> Acetate. Acetaldehyde + NAD+ + H2O <=> Acetate + NADH + H+ (R00710, EC 1.2.1.3). Catalysed by aldehyde dehydrogenase (NAD+): HCR03_00280.
(R)-S-Lactoylglutathione => (R)-Lactate. (R)-S-Lactoylglutathione + H2O <=> Glutathione + (R)-Lactate (R01736, EC 3.1.2.6). Catalysed by hydroxyacylglutathione hydrolase: HCR03_00940, HCR03_07675.
(R)-S-Lactoylglutathione <=> Methylglyoxal. (R)-S-Lactoylglutathione <=> Glutathione + Methylglyoxal (R02530, EC 4.4.1.5). Catalysed by lactoylglutathione lyase: HCR03_05305, HCR03_09100, HCR03_11885.

Compounds on the reference map, across all species
Pyruvate; Acetyl-CoA; Acetate; Oxaloacetate; Succinate; Formate; Thiamin diphosphate; Phosphoenolpyruvate; Malonyl-CoA; Acetaldehyde; Fumarate; (S)-Malate; (S)-Lactate; Acetyl phosphate; (R)-Lactate; Acetoacetyl-CoA; (S)-Lactaldehyde; Ethanol; Methylglyoxal; (R)-Lactaldehyde; (R)-2-Hydroxybutane-1,2,4-tricarboxylate; (R)-2-Ethylmalate; alpha-Isopropylmalate; Acetylenedicarboxylate; (R)-S-Lactoylglutathione; 2-Hydroxyethylenedicarboxylate; 2-(alpha-Hydroxyethyl)thiamine diphosphate; Acetyl adenylate; 2-Propylmalate; Enzyme N6-(lipoyl)lysine; Enzyme N6-(dihydrolipoyl)lysine; [Dihydrolipoyllysine-residue acetyltransferase] S-acetyldihydrolipoyllysine

Modules complete in this genome
Phosphate acetyltransferase-acetate kinase pathway, acetyl-CoA => acetate (M00579)
Pyruvate oxidation, pyruvate => acetyl-CoA (M00307)

Related pathways
Glycolysis / Gluconeogenesis; Citrate cycle (TCA cycle); Fatty acid biosynthesis; Alanine, aspartate and glutamate metabolism; Glycine, serine and threonine metabolism; Valine, leucine and isoleucine biosynthesis; Lysine biosynthesis; Glyoxylate and dicarboxylate metabolism; Propanoate metabolism; Butanoate metabolism; Nicotinate and nicotinamide metabolism
